N(7)-methylguanine-tRNA biosynthesis in Agrilus planipennis

Class: tRNA modification. Proteins placed by automatic annotation (unreviewed entries).

Member: tRNA (guanine(46)-N(7))-methyltransferase (EC 2.1.1.33). Genes: LOC108736774 (A0A1W4WLN1)
  guanosine(46) in tRNA + S-adenosyl-L-methionine = N(7)-methylguanosine(46) in tRNA + S-adenosyl-L-homocysteine [RHEA:42708]
Other members. Genes: LOC108743535 (A0A1W4XEP2)
